Organism: Nitrosotalea sinensis. Proteins placed by automatic annotation (unreviewed entries).

Sub-pathway: 7,8-dihydroneopterin triphosphate from GTP
Step 1 of 1: GTP cyclohydrolase I (EC 3.5.4.16). Genes: folE (NSIN_20039, A0A2H1EFM3)
  GTP + H2O = 7,8-dihydroneopterin 3'-triphosphate + formate + H(+) [RHEA:17473]

Pathway: 7,8-dihydroneopterin triphosphate biosynthesis (cofactor biosynthesis) in Nitrosotalea sinensis.
